Receptor: tctn
Organism: Drosophila melanogaster
Protein name: Tectonic

Ligands in cell-cell communication lists:
- Ag5r2: listed by FlyPhoneDB2; other; low rank; prediction
- BthD (Selenoprotein BthD): listed by FlyPhoneDB2; other; low rank; prediction
- CG18641: listed by FlyPhoneDB2; other; low rank; prediction